Organism: Danio rerio

Ligands in cell-cell communication lists:
- dhh (Desert hedgehog protein (Fragment)): listed by CellChatDB; HH signalling; secreted signaling; KEGG: mmu04340; PMID 25701396
- ihha: listed by CellChatDB; HH signalling; secreted signaling; KEGG: mmu04340; PMID 25701396
- ihhb (Indian hedgehog B protein): listed by CellChatDB; HH signalling; secreted signaling; KEGG: mmu04340; PMID 25701396
- shha (Sonic hedgehog protein): listed by CellChatDB; HH signalling; secreted signaling; KEGG: mmu04340; PMID 25701396
- shhb (Tiggy-winkle hedgehog protein): listed by CellChatDB; HH signalling; secreted signaling; KEGG: mmu04340; PMID 25701396

Receptor: ptch1+smo